Protein lipoylation via endogenous pathway in Allopontixanthobacter sediminis

Class: Protein modification. Proteins placed by automatic annotation (unreviewed entries).

Sub-pathway: protein N(6)-(lipoyl)lysine from octanoyl-[acyl-carrier-protein]
Step 1 of 2: lipoyl(octanoyl) transferase (EC 2.3.1.181). Genes: lipB (GRI65_11320, A0A845B3U6)
  octanoyl-[ACP] + L-lysyl-[protein] = N(6)-octanoyl-L-lysyl-[protein] + holo-[ACP] + H(+) [RHEA:17665]
Step 2 of 2: lipoyl synthase (EC 2.8.1.8). Genes: lipA (GRI65_03815, A0A845AVK7)
  [[Fe-S] cluster scaffold protein carrying a second [4Fe-4S](2+) cluster] + N(6)-octanoyl-L-lysyl-[protein] + 2 oxidized [2Fe-2S]-[ferredoxin] + 2 S-adenosyl-L-methionine + 4 H(+) = [[Fe-S] cluster scaffold protein] + N(6)-[(R)-dihydrolipoyl]-L-lysyl-[protein] + 4 Fe(3+) + 2 hydrogen sulfide + 2 5'-deoxyadenosine + 2 L-methionine + 2 reduced [2Fe-2S]-[ferredoxin] [RHEA:16585]
